Iron-sulfur cluster biosynthesis in Hespellia stercorisuis DSM 15480

Class: Cofactor biosynthesis. Proteins placed by automatic annotation (unreviewed entries).

Member: cysteine desulfurase (EC 2.8.1.7). Genes: iscS (SAMN02745243_01898, A0A1M6NRA5)
  (sulfur carrier)-H + L-cysteine = (sulfur carrier)-SH + L-alanine [RHEA:43892]
